Monobactam biosynthesis - Gilliamella apis
KEGG pathway gaq00261
Organism: Gilliamella apis (Prokaryotes > Bacteria > other Gammaproteobacteria > Gilliamella)
The steps and any description are KEGG's general ones. This genome's genes are matched to them by orthology.
Class: Metabolism > Biosynthesis of other secondary metabolites

Monobactams are beta-lactam antibiotics containing a monocyclic beta-lactam nucleus, which is structurally different from penicillin and cephalosporin core structures with another fused ring. This diagram shows biosynthesis of nocardicin A, a naturally occurring monobactam, via the pentapeptide formed by condensation of L-4-hydroxyphenylglycine (L-pHPG), L-arginine and L-serine. Other naturally occurring monobactams are also shown but the biosynthetic pathway is not yet fully characterized. Sulfazecin and other 3-aminomonobactamic acid derivatives are derived from serine or threonine, and tabtoxinine-beta-lactam is a phytotoxin. Aztreonam, a synthetic monobactam originally isolated as SQ 26,180 from Chromobacterium violaceum, is the first clinically used monobactam.

Reactions:
  L-Aspartate => 4-Phospho-L-aspartate. ATP + L-Aspartate <=> ADP + 4-Phospho-L-aspartate (R00480, EC 2.7.2.4). Catalysed by aspartate kinase: lysC (RAM11_10315); bifunctional aspartokinase / homoserine dehydrogenase 1: thrA (RAM11_10980).
  Pyruvate + L-Aspartate 4-semialdehyde => (2S,4S)-4-Hydroxy-2,3,4,5-tetrahydrodipicolinate. L-Aspartate 4-semialdehyde + Pyruvate <=> (2S,4S)-4-Hydroxy-2,3,4,5-tetrahydrodipicolinate + H2O (R10147, EC 4.3.3.7). Catalysed by 4-hydroxy-tetrahydrodipicolinate synthase: RAM11_05280, dapA (RAM11_05545), dapA (RAM11_07935).
  (2S,4S)-4-Hydroxy-2,3,4,5-tetrahydrodipicolinate => 2,3,4,5-Tetrahydrodipicolinate. 2,3,4,5-Tetrahydrodipicolinate + NAD+ + H2O <=> (2S,4S)-4-Hydroxy-2,3,4,5-tetrahydrodipicolinate + NADH + H+ (R04198, EC 1.17.1.8). Catalysed by 4-hydroxy-tetrahydrodipicolinate reductase: dapB (RAM11_08215).
  (2S,4S)-4-Hydroxy-2,3,4,5-tetrahydrodipicolinate => 2,3,4,5-Tetrahydrodipicolinate. 2,3,4,5-Tetrahydrodipicolinate + NADP+ + H2O <=> (2S,4S)-4-Hydroxy-2,3,4,5-tetrahydrodipicolinate + NADPH + H+ (R04199, EC 1.17.1.8). Catalysed by 4-hydroxy-tetrahydrodipicolinate reductase: dapB.

Other genes on the map:
  asd (RAM11_01760): aspartate-semialdehyde dehydrogenase [K00133; EC 1.2.1.11]
